A KEGG organism pathway
Organism: Acinetobacter oleivorans (Prokaryotes > Bacteria > other Gammaproteobacteria > Acinetobacter)
Derived from the reference map by orthology, which does not show that the pathway is active here.

[Reaction sequence 1]
Step 1: L-Aspartate => 4-Phospho-L-aspartate. ATP + L-Aspartate <=> ADP + 4-Phospho-L-aspartate (R00480, EC 2.7.2.4). Catalysed by aspartate kinase: AOLE_13565.
Step 2: 4-Phospho-L-aspartate => L-Aspartate 4-semialdehyde. L-Aspartate 4-semialdehyde + Orthophosphate + NADP+ <=> 4-Phospho-L-aspartate + NADPH + H+ (R02291, EC 1.2.1.11). Catalysed by aspartate-semialdehyde dehydrogenase: AOLE_17290.
Step 3: L-Aspartate 4-semialdehyde => (2S,4S)-4-Hydroxy-2,3,4,5-tetrahydrodipicolinate. L-Aspartate 4-semialdehyde + Pyruvate <=> (2S,4S)-4-Hydroxy-2,3,4,5-tetrahydrodipicolinate + H2O (R10147, EC 4.3.3.7). Catalysed by 4-hydroxy-tetrahydrodipicolinate synthase: AOLE_00275, AOLE_18340, AOLE_14810.
Step 4: (2S,4S)-4-Hydroxy-2,3,4,5-tetrahydrodipicolinate => 2,3,4,5-Tetrahydrodipicolinate. 2,3,4,5-Tetrahydrodipicolinate + NAD+ + H2O <=> (2S,4S)-4-Hydroxy-2,3,4,5-tetrahydrodipicolinate + NADH + H+ (R04198, EC 1.17.1.8). Catalysed by 4-hydroxy-tetrahydrodipicolinate reductase: AOLE_00165. Alternatively: 2,3,4,5-Tetrahydrodipicolinate + NADP+ + H2O <=> (2S,4S)-4-Hydroxy-2,3,4,5-tetrahydrodipicolinate + NADPH + H+ (R04199, EC 1.17.1.8). Catalysed by 4-hydroxy-tetrahydrodipicolinate reductase: AOLE_00165.
Step 5: 2,3,4,5-Tetrahydrodipicolinate => N-Succinyl-2-L-amino-6-oxoheptanedioate. Succinyl-CoA + 2,3,4,5-Tetrahydrodipicolinate + H2O <=> CoA + N-Succinyl-2-L-amino-6-oxoheptanedioate (R04365, EC 2.3.1.117). Catalysed by 2,3,4,5-tetrahydropyridine-2,6-dicarboxylate N-succinyltransferase: dapD (AOLE_04475).
Step 6: N-Succinyl-2-L-amino-6-oxoheptanedioate <=> N-Succinyl-LL-2,6-diaminoheptanedioate. N-Succinyl-LL-2,6-diaminoheptanedioate + 2-Oxoglutarate <=> N-Succinyl-2-L-amino-6-oxoheptanedioate + L-Glutamate (R04475, EC 2.6.1.17). Catalysed by acetylornithine/N-succinyldiaminopimelate aminotransferase: AOLE_08125; N-succinyldiaminopimelate aminotransferase: AOLE_11320.
Step 7: N-Succinyl-LL-2,6-diaminoheptanedioate => LL-2,6-Diaminoheptanedioate. N-Succinyl-LL-2,6-diaminoheptanedioate + H2O <=> Succinate + LL-2,6-Diaminoheptanedioate (R02734, EC 3.5.1.18). Catalysed by succinyl-diaminopimelate desuccinylase: AOLE_03175.
Step 8: LL-2,6-Diaminoheptanedioate <=> meso-2,6-Diaminoheptanedioate (R02735, EC 5.1.1.7). Catalysed by diaminopimelate epimerase: dapF (AOLE_04150).
Step 9: meso-2,6-Diaminoheptanedioate => L-Lysine. meso-2,6-Diaminoheptanedioate <=> L-Lysine + CO2 (R00451, EC 4.1.1.20). Catalysed by diaminopimelate decarboxylase: AOLE_04145.

[Further reactions]
* meso-2,6-Diaminoheptanedioate => UDP-N-acetylmuramoyl-L-alanyl-gamma-D-glutamyl-meso-2,6-diaminopimelate. ATP + UDP-N-acetylmuramoyl-L-alanyl-D-glutamate + meso-2,6-Diaminoheptanedioate <=> ADP + Orthophosphate + UDP-N-acetylmuramoyl-L-alanyl-gamma-D-glutamyl-meso-2,6-diaminopimelate (R02788, EC 6.3.2.13). Catalysed by UDP-N-acetylmuramoyl-L-alanyl-D-glutamate--2,6-diaminopimelate ligase: AOLE_01445.
* UDP-N-acetylmuramoyl-L-alanyl-gamma-D-glutamyl-meso-2,6-diaminopimelate => UDP-N-acetylmuramoyl-L-alanyl-D-glutamyl-6-carboxy-L-lysyl-D-alanyl-D-alanine. ATP + UDP-N-acetylmuramoyl-L-alanyl-gamma-D-glutamyl-meso-2,6-diaminopimelate + D-Alanyl-D-alanine <=> ADP + Orthophosphate + UDP-N-acetylmuramoyl-L-alanyl-D-glutamyl-6-carboxy-L-lysyl-D-alanyl-D-alanine (R04617, EC 6.3.2.10). Catalysed by UDP-N-acetylmuramoyl-tripeptide--D-alanyl-D-alanine ligase: AOLE_01450.
* L-Homoserine <=> L-Aspartate 4-semialdehyde. L-Homoserine + NAD+ <=> L-Aspartate 4-semialdehyde + NADH + H+ (R01773, EC 1.1.1.3). Catalysed by homoserine dehydrogenase: AOLE_10205, AOLE_18210.
* L-Homoserine <=> L-Aspartate 4-semialdehyde. L-Homoserine + NADP+ <=> L-Aspartate 4-semialdehyde + NADPH + H+ (R01775, EC 1.1.1.3). Catalysed by homoserine dehydrogenase: AOLE_10205, AOLE_18210.

Name of this pathway: Lysine biosynthesis - Acinetobacter oleivorans
KEGG pathway acd00300
Class: Metabolism > Amino acid metabolism

[Modules complete in this genome]
* Lysine biosynthesis, succinyl-DAP pathway, aspartate => lysine (M00016)
